Kievitone biosynthesis

Organism: Triticum dicoccoides
Source: Plant Reactome R-TDI-1119569

Inferred computationally, by protein orthology, from the curated rice pathway; names of forms and residue numbers follow that pathway's proteins.

Parent pathway: Secondary metabolism

Steps:

Step 1: 2'-hydroxygenistein+dimethylallyl-PP->2,3-dehydrokievitone+diphosphate
Equation: 2'-hydroxygenistein + DMAPP → 2,3-dehydrokievitone + PPi
Takes place in: cytosol
Catalyst: LOC119268701 [plastid stroma], dimethylallyltranstransferase activity (EC 2.5.1.1)
Where:
  DMAPP = prenyl diphosphate

Genes (1): LOC119268701